FAD biosynthesis in Aminobacterium colombiense DSM 12261

Class: Cofactor biosynthesis. Proteins placed by automatic annotation (unreviewed entries).

Sub-pathway: FAD from FMN
Step 1 of 1: FAD synthase (EC 2.7.7.2); riboflavin kinase (EC 2.7.1.26). Genes: Amico_0967 (D5EEW0)
  FMN + ATP + H(+) = FAD + diphosphate [RHEA:17237]
  riboflavin + ATP = FMN + ADP + H(+) [RHEA:14357]
